Murein Recycling in Haemophilus ducreyi 35000HP
Subsystem of EMBL GEMs Haemophilus ducreyi 35000HP, a genome-scale metabolic model of Haemophilus ducreyi 35000HP. It holds 27 reactions and 15 genes.
The model file names no subsystems; reactions are grouped by the subsystem or pathway that their identifiers have in BiGG, VMH, KEGG or MetaCyc, so a group may be only a fragment of its pathway.

1. L-alanyl-gamma-L-glutamate peptidase (LALGP), EC 3.4.13.18
   L-alanine-L-glutamate + H2O => L-Alanine + L-Glutamate  (cytosol)
   Genes: WP_010945610.1

2. Murein D,D-endopeptidase (murein3px4p) (periplasm) (MDDEP2pp)
   H2O + Two disacharide linked murein units, tripeptide crosslinked tetrapeptide (A2pm->D-ala) (middle of chain) => Two linked disacharide tetrapeptide and tripeptide murein units (uncrosslinked, middle of chain)  (periplasm)
   Genes: WP_010945148.1

3. Murein lytic transglycosylase (murein4p3p) (periplasm) (MLTGY2pp)
   Two linked disacharide tetrapeptide and tripeptide murein units (uncrosslinked, middle of chain) => N-Acetyl-D-glucosamine(anhydrous)N-Acetylmuramyl-tripeptide + N-Acetyl-D-glucosamine(anhydrous)N-Acetylmuramyl-tetrapeptide  (periplasm)
   Genes: WP_010944748.1 or WP_010945260.1 or WP_010945378.1 or WP_010945736.1 or WP_041603719.1

4. N-Acetyl-D-glucosamine(anhydrous)N-Acetylmuramyl-tripeptide amidase (periplasm) (AGM3PApp)
   N-Acetyl-D-glucosamine(anhydrous)N-Acetylmuramyl-tripeptide + H2O => L-alanine-D-glutamate-meso-2,6-diaminoheptanedioate + N-Acetyl-D-glucosamine(anhydrous)N-Acetylmuramic acid  (periplasm)
   Genes: WP_010944465.1

5. GlcNAc-anhMurNAc transport in via proton symport (periplasm) (AGMt2pp)
   N-Acetyl-D-glucosamine(anhydrous)N-Acetylmuramic acid [periplasm] + H+ [periplasm] => N-Acetyl-D-glucosamine(anhydrous)N-Acetylmuramic acid [cytosol] + H+ [cytosol]
   Genes: WP_010944773.1

6. N-Acetyl-D-glucosamine(anhydrous)N-Acetylmuramyl beta -1,4-N-acetylglucosaminidase (AGMH)
   N-Acetyl-D-glucosamine(anhydrous)N-Acetylmuramic acid + H2O => N-Acetyl-D-glucosamine + 1,6-anhydrous-N-Acetylmuramate  (cytosol)
   Genes: WP_010944535.1

7. N-acetylglucosamine kinase (ACGAMK), EC 2.7.1.59
   N-Acetyl-D-glucosamine + ATP => N-Acetyl-D-glucosamine 6-phosphate + ADP + H+  (cytosol)

8. 1,6-anhydrous-N-Acetylmuramate kinase (ANHMK)
   1,6-anhydrous-N-Acetylmuramate + ATP + H2O => N-acetylmuramate 6-phosphate + ADP + H+  (cytosol)

9. GlcNAc-anhMurNAc tripeptide transport in via proton symport (periplasm) (AGM3Pt2pp)
   N-Acetyl-D-glucosamine(anhydrous)N-Acetylmuramyl-tripeptide [periplasm] + H+ [periplasm] => N-Acetyl-D-glucosamine(anhydrous)N-Acetylmuramyl-tripeptide [cytosol] + H+ [cytosol]
   Genes: WP_010944773.1

10. N-Acetyl-D-glucosamine(anhydrous)N-Acetylmuramyl-tripeptide amidase (AGM3PA)
   N-Acetyl-D-glucosamine(anhydrous)N-Acetylmuramyl-tripeptide + H2O => L-alanine-D-glutamate-meso-2,6-diaminoheptanedioate + N-Acetyl-D-glucosamine(anhydrous)N-Acetylmuramic acid  (cytosol)
   Genes: WP_010945545.1

11. UDP-N-acetylmuramate:L-alanyl-gamma-D-glutamyl-meso-diaminopimelate ligase (UM3PL)
   L-alanine-D-glutamate-meso-2,6-diaminoheptanedioate + ATP + UDP-N-acetylmuramate => ADP + H+ + Phosphate + UDP-N-acetylmuramoyl-L-alanyl-D-gamma-glutamyl-meso-2,6-diaminopimelate  (cytosol)
   Genes: WP_010944671.1

12. N-Acetyl-D-glucosamine(anhydrous)N-Acetylmuramyl-tripeptide beta -1,4-N-acetylglucosaminidase (AGM3PH)
   N-Acetyl-D-glucosamine(anhydrous)N-Acetylmuramyl-tripeptide + H2O => N-Acetyl-D-glucosamine + 1,6-anhydrous-N-Acetylmuramyl-tripeptide  (cytosol)
   Genes: WP_010944535.1

13. Anhydrous-N-Acetylmuramyl-tripeptide amidase (AM3PA)
   1,6-anhydrous-N-Acetylmuramyl-tripeptide + H2O => L-alanine-D-glutamate-meso-2,6-diaminoheptanedioate + 1,6-anhydrous-N-Acetylmuramate  (cytosol)
   Genes: WP_010945545.1

14. N-Acetyl-D-glucosamine(anhydrous)N-Acetylmuramyl-tetrapeptide amidase (periplasm) (AGM4PApp)
   N-Acetyl-D-glucosamine(anhydrous)N-Acetylmuramyl-tetrapeptide + H2O => L-alanine-D-glutamate-meso-2,6-diaminoheptanedioate-D-alanine + N-Acetyl-D-glucosamine(anhydrous)N-Acetylmuramic acid  (periplasm)
   Genes: WP_010944465.1

15. GlcNAc-anhMurNAc tetrapeptide transport in via proton symport (periplasm) (AGM4Pt2pp)
   N-Acetyl-D-glucosamine(anhydrous)N-Acetylmuramyl-tetrapeptide [periplasm] + H+ [periplasm] => N-Acetyl-D-glucosamine(anhydrous)N-Acetylmuramyl-tetrapeptide [cytosol] + H+ [cytosol]
   Genes: WP_010944773.1

16. N-Acetyl-D-glucosamine(anhydrous)N-Acetylmuramyl-tetrapeptide amidase (AGM4PA)
   N-Acetyl-D-glucosamine(anhydrous)N-Acetylmuramyl-tetrapeptide + H2O => L-alanine-D-glutamate-meso-2,6-diaminoheptanedioate-D-alanine + N-Acetyl-D-glucosamine(anhydrous)N-Acetylmuramic acid  (cytosol)
   Genes: WP_010945545.1

17. UDP-N-acetylmuramate:L-alanyl-gamma-D-glutamyl-meso-diaminopimelate-D-alanine ligase (UM4PL)
   L-alanine-D-glutamate-meso-2,6-diaminoheptanedioate-D-alanine + ATP + UDP-N-acetylmuramate => ADP + H+ + Phosphate + UDP-N-acetylmuramoyl-L-alanyl-D-gamma-glutamyl-meso-2,6-diaminopimelate-D-alanine  (cytosol)
   Genes: WP_010944671.1

18. UDP-N-acetylmuramoyl-L-alanyl-D-gamma-glutamyl-meso-2,6-diaminopimelate-D-alanine L,D-carboxypeptidase (UM4PCP)
   H2O + UDP-N-acetylmuramoyl-L-alanyl-D-gamma-glutamyl-meso-2,6-diaminopimelate-D-alanine => D-Alanine + UDP-N-acetylmuramoyl-L-alanyl-D-gamma-glutamyl-meso-2,6-diaminopimelate  (cytosol)

19. N-Acetyl-D-glucosamine(anhydrous)N-Acetylmuramyl-tetrapeptide beta -1,4-N-acetylglucosaminidase (AGM4PH)
   N-Acetyl-D-glucosamine(anhydrous)N-Acetylmuramyl-tetrapeptide + H2O => N-Acetyl-D-glucosamine + 1,6-anhydrous-N-Acetylmuramyl-tetrapeptide  (cytosol)
   Genes: WP_010944535.1

20. Anhydrous-N-Acetylmuramyl-tetrapeptide amidase (AM4PA)
   1,6-anhydrous-N-Acetylmuramyl-tetrapeptide + H2O => L-alanine-D-glutamate-meso-2,6-diaminoheptanedioate-D-alanine + 1,6-anhydrous-N-Acetylmuramate  (cytosol)
   Genes: WP_010945545.1

21. Murein D,D-endopeptidase (murein5px4p) (periplasm) (MDDEP3pp)
   H2O + Two disacharide linked murein units, pentapeptide crosslinked tetrapeptide (A2pm->D-ala) (middle of chain) => Two linked disacharide pentapeptide and tetrapeptide murein units (uncrosslinked, middle of chain)  (periplasm)
   Genes: WP_010945148.1

22. Murein D,D-endopeptidase (murein4px4px4p) (periplasm) (MDDEP4pp)
   H2O + Three disacharide linked murein units (tetrapeptide crosslinked tetrapeptide (A2pm->D-ala) & tetrapeptide corsslinked tetrapeptide (A2pm->D-ala)) (middle of chain) => Three disacharide linked murein units (tetrapeptide crosslinked tetrapeptide (A2pm->D-ala), one uncrosslinked tetrapaptide) (middle of chain)  (periplasm)
   Genes: WP_010945148.1

23. Murein lytic transglycosylase (murein4px4p4p) (periplasm) (MLTGY4pp)
   Three disacharide linked murein units (tetrapeptide crosslinked tetrapeptide (A2pm->D-ala), one uncrosslinked tetrapaptide) (middle of chain) => N-Acetyl-D-glucosamine(anhydrous)N-Acetylmuramyl-tetrapeptide + Two disacharide linked murein units, tetrapeptide corsslinked tetrapeptide (A2pm->D-ala) (middle of chain)  (periplasm)
   Genes: WP_010944748.1 or WP_010945260.1 or WP_010945378.1 or WP_010945736.1 or WP_041603719.1

24. Murein D,D-endopeptidase (murein4px4p) (periplasm) (MDDEP1pp)
   H2O + Two disacharide linked murein units, tetrapeptide corsslinked tetrapeptide (A2pm->D-ala) (middle of chain) => Two linked disacharide tetrapeptide murein units (uncrosslinked, middle of chain)  (periplasm)
   Genes: WP_010945148.1

25. Murein lytic transglycosylase (murein4p4p) (periplasm) (MLTGY1pp)
   Two linked disacharide tetrapeptide murein units (uncrosslinked, middle of chain) => 2 N-Acetyl-D-glucosamine(anhydrous)N-Acetylmuramyl-tetrapeptide  (periplasm)
   Genes: WP_010944748.1 or WP_010945260.1 or WP_010945378.1 or WP_010945736.1 or WP_041603719.1

26. Murein L,D-endopeptidase (murein5px3p) (periplasm) (MLDEP2pp)
   H2O + Two disacharide linked murein units, pentapeptide corsslinked tripeptide (A2pm->A2pm) (middle of chain) => Two linked disacharide pentapeptide and tripeptide murein units (uncrosslinked, middle of chain)  (periplasm)
   Genes: WP_010944716.1 or WP_010944814.1 or WP_010945462.1

27. Murein lytic transglycosylase (murein3p3p) (periplasm) (MLTGY3pp)
   Two linked disacharide tripeptide murein units (uncrosslinked, middle of chain) => 2 N-Acetyl-D-glucosamine(anhydrous)N-Acetylmuramyl-tripeptide  (periplasm)
   Genes: WP_010944748.1 or WP_010945260.1 or WP_010945378.1 or WP_010945736.1 or WP_041603719.1

Genes: WP_010945545.1, WP_010944465.1, WP_010944535.1, WP_010944773.1, WP_010945610.1, WP_010945148.1, WP_010944716.1, WP_010944814.1, WP_010945462.1, WP_010944748.1, WP_010945260.1, WP_010945378.1, WP_010945736.1, WP_041603719.1, WP_010944671.1